Sterol biosynthesis

Organism: Chara braunii
Source: Plant Reactome R-CBA-1119370; GO: sterol biosynthetic process (GO:0016126)

Inferred computationally, by protein orthology, from the curated rice pathway; names of forms and residue numbers follow that pathway's proteins.

Parent pathway: Secondary metabolism

Steps, following the curated links (steps without a link are placed after those that make their inputs):

1. Farnesyl-diphosphate farnesyltransferase
Equation: FAPP → PPi + PSQPP
Compartment: cytosol
Enzyme or catalyst: CBR_g25856, obsolete farnesyl-diphosphate farnesyltransferase activity (EC 2.5.1.21)
Where:
  FAPP = 2-trans,6-trans-farnesyl diphosphate(3-)
  PSQPP = presqualene diphosphate
Leads to: step 2

2. presqualene diphosphate+NAD(P)H->squalene+NAD(P)++diphosphate
Equation: PSQPP + NAD(P)H → SQNE + NAD(P)+ + PPi
Compartment: cytosol
Enzyme or catalyst: CBR_g25856, obsolete farnesyl-diphosphate farnesyltransferase activity (EC 2.5.1.21)
Where:
  NAD(P)H = any of NADH, NADPH
  SQNE = squalene
  NAD(P)+ = any of NAD+, NADP+

3. Cycloeucalenol cycloisomerase
Equation: cycloeucalenol → obtusifoliol
Compartment: cytosol
Enzyme or catalyst: CBR_g48823, cycloeucalenol cycloisomerase activity (EC 5.5.1.9)
Leads to: step 4

4. Sterol 14-demethylase
Equation: NADPH + O2 + obtusifoliol + H+ → H2O + NADP+ + HCOOH + (4alpha)-methyl-(5alpha)-ergosta-8,14,24(28)-trien-3beta-ol
Compartment: cytosol
Enzyme or catalyst: CBR_g12707, sterol 14-demethylase activity (EC 1.14.14.154)
Where:
  HCOOH = formate

5. 4alpha-methylfecosterol->24-methylenelophenol
Equation: 4alpha-methylfecosterol → 24-methylenelophenol
Compartment: cytosol
Enzyme or catalyst: CBR_g55168, cholestenol delta-isomerase activity (EC 5.3.3.5)
Where:
  24-methylenelophenol = 24-methylidenelophenol
Leads to: step 6

6. 24-methylenesterol C-methyltransferase
Equation: 24-methylenelophenol + AdoMet → 24-ethylidenelophenol + AdoHcy
Compartment: cytosol
Enzyme or catalyst: CBR_g39173, 24-methylenesterol C-methyltransferase activity (EC 2.1.1.143)
Where:
  AdoMet = S-adenosyl-L-methionine zwitterion
  24-ethylidenelophenol = (Z)-24-ethylidenelophenol
  AdoHcy = S-adenosyl-L-homocysteine zwitterion

7. S-adenosyl-L-methionine+cycloartenol->S-adenosyl-L-homocysteine+24-methylenecycloartenol
Equation: AdoMet + cycloartenol → AdoHcy + 24-methylenecycloartenol
Compartment: cytosol
Enzyme or catalyst: CBR_g10856, sterol 24-C-methyltransferase activity (EC 2.1.1.41)

Genes (6): CBR_g10856, CBR_g12707, CBR_g25856, CBR_g39173, CBR_g48823, CBR_g55168